# Phenylalanine metabolism - Candidatus Ruthia magnifica (Calyptogena magnifica)
KEGG pathway rma00360
Organism: Candidatus Ruthia magnifica (Calyptogena magnifica) (Prokaryotes > Bacteria > other Gammaproteobacteria > Ruthturnera)
Derived from the reference map by orthology, which does not show that the pathway is active here.
Class: Metabolism > Amino acid metabolism

Reactions
* Phenylpyruvate <=> L-Phenylalanine. L-Phenylalanine + 2-Oxoglutarate <=> Phenylpyruvate + L-Glutamate (R00694, EC 2.6.1.1, 2.6.1.9). Catalysed by aspartate aminotransferase: Rmag_0425; histidinol-phosphate aminotransferase: Rmag_0625, Rmag_0953.
* D-Phenylalanine <=> Phenylpyruvate. D-Phenylalanine + 2-Oxoglutarate <=> Phenylpyruvate + D-Glutamate (R01582, EC 2.6.1.21). Catalysed by D-alanine transaminase: Rmag_0469.
